Pyruvate fermentation to lactate in Candidatus Koribacter versatilis Ellin345

Class: Fermentation. Proteins placed by automatic annotation (unreviewed entries).

Sub-pathway: (S)-lactate from pyruvate
Step 1 of 1: L-lactate dehydrogenase (EC 1.1.1.27). Genes: ldh (Acid345_1483, Q1IRL5)
  (S)-lactate + NAD(+) = pyruvate + NADH + H(+) [RHEA:23444]
